Methionine biosynthesis in Caulobacter vibrioides CB15

Genome GCF_000006905.1 (Alphaproteobacteria); 7 of 10 orthologous groups present.

- ThrA, Homoserine dehydrogenase (COG0460; EC 1.1.1.3): CC_RS07250 (WP_010919259.1, 429 aa)
  (1) L-homoserine + NAD(+) = L-aspartate 4-semialdehyde + NADH + H(+). (2) L-homoserine + NADP(+) = L-aspartate 4-semialdehyde + NADPH + H(+)
- MetC, Cystathionine gamma-synthase (COG0626; EC 2.5.1.48): CC_RS07480 (WP_010919300.1, 386 aa), CC_RS11680 (WP_012640446.1, 394 aa), CC_RS16525 (WP_010921004.1, 401 aa)
  O-succinyl-L-homoserine + L-cysteine = L,L-cystathionine + succinate + H(+)
- MET2, Homoserine O-acetyltransferase (COG2021; EC 2.3.1.31): CC_RS02730 (WP_010918413.1, 382 aa), CC_RS16720 (WP_010921037.1, 358 aa)
  L-homoserine + acetyl-CoA = O-acetyl-L-homoserine + CoA
- MetE, Methionine synthase II (cobalamin-independent) (COG0620; EC 2.1.1.14): CC_RS02510 (WP_010918370.1, 777 aa)
  5-methyltetrahydropteroyltri-L-glutamate + L-homocysteine = tetrahydropteroyltri-L-glutamate + L-methionine
- MetH1, Methionine synthase I (cobalamin-dependent), methyltransferase domain (COG0646; EC 2.1.1.13): CC_RS11155 (WP_010919999.1, 358 aa)
  (6S)-5-methyl-5,6,7,8-tetrahydrofolate + L-homocysteine = (6S)-5,6,7,8-tetrahydrofolate + L-methionine
- MetH2, Methionine synthase I, cobalamin-binding domain (COG1410; EC 2.1.1.13): CC_RS11145 (WP_010919998.1, 899 aa)
  (6S)-5-methyl-5,6,7,8-tetrahydrofolate + L-homocysteine = (6S)-5,6,7,8-tetrahydrofolate + L-methionine
- MetK, S-adenosylmethionine synthetase (COG0192; EC 2.5.1.6): CC_RS00250 (WP_010917940.1, 407 aa)
  L-methionine + ATP + H2O = S-adenosyl-L-methionine + phosphate + diphosphate
Not found in this genome: MetA (COG1897), MET17 (COG2873), MetK2 (COG1812)
